One subsystem of EMBL GEMs Dechloromonas denitrificans ATCC BAA 841, a genome-scale metabolic model of Dechloromonas denitrificans ATCC BAA 841: 28 reactions and 21 genes.
The model file names no subsystems; reactions are grouped by the subsystem or pathway that their identifiers have in BiGG, VMH, KEGG or MetaCyc, so a group may be only a fragment of its pathway.

- H2O + Two disacharide linked murein units, pentapeptide crosslinked tetrapeptide (A2pm->D-ala) (middle of chain) => Two linked disacharide pentapeptide and tetrapeptide murein units (uncrosslinked, middle of chain) in the periplasm. Murein D,D-endopeptidase (murein5px4p) (periplasm), encoded by WP_066884329.1 or WP_066885134.1.
- H2O + Three disacharide linked murein units (tetrapeptide crosslinked tetrapeptide (A2pm->D-ala) & tetrapeptide corsslinked tetrapeptide (A2pm->D-ala)) (middle of chain) => Three disacharide linked murein units (tetrapeptide crosslinked tetrapeptide (A2pm->D-ala), one uncrosslinked tetrapaptide) (middle of chain) in the periplasm. Murein D,D-endopeptidase (murein4px4px4p) (periplasm), encoded by WP_066884329.1 or WP_066885134.1.
- Three disacharide linked murein units (tetrapeptide crosslinked tetrapeptide (A2pm->D-ala), one uncrosslinked tetrapaptide) (middle of chain) => N-Acetyl-D-glucosamine(anhydrous)N-Acetylmuramyl-tetrapeptide + Two disacharide linked murein units, tetrapeptide corsslinked tetrapeptide (A2pm->D-ala) (middle of chain) in the periplasm. Murein lytic transglycosylase (murein4px4p4p) (periplasm), encoded by WP_066880236.1 or WP_066881235.1 or WP_066881321.1 or WP_066883536.1 or WP_066883546.1 or WP_066885751.1 or WP_066887470.1 or WP_088178986.1.
- N-Acetyl-D-glucosamine(anhydrous)N-Acetylmuramyl-tetrapeptide + H2O => L-alanine-D-glutamate-meso-2,6-diaminoheptanedioate-D-alanine + N-Acetyl-D-glucosamine(anhydrous)N-Acetylmuramic acid in the periplasm. N-Acetyl-D-glucosamine(anhydrous)N-Acetylmuramyl-tetrapeptide amidase (periplasm), encoded by WP_066880723.1.
- ATP [cytosol] + H2O [cytosol] + L-alanine-D-glutamate-meso-2,6-diaminoheptanedioate-D-alanine [periplasm] => L-alanine-D-glutamate-meso-2,6-diaminoheptanedioate-D-alanine [cytosol] + ADP [cytosol] + H+ [cytosol] + Phosphate [cytosol]. Tetrapeptide (LalaDgluMdapDala) transport via ABC system (periplasm), no gene assigned.
- L-alanine-D-glutamate-meso-2,6-diaminoheptanedioate-D-alanine + ATP + UDP-N-acetylmuramate => ADP + H+ + Phosphate + UDP-N-acetylmuramoyl-L-alanyl-D-gamma-glutamyl-meso-2,6-diaminopimelate-D-alanine in the cytosol. UDP-N-acetylmuramate:L-alanyl-gamma-D-glutamyl-meso-diaminopimelate-D-alanine ligase, encoded by WP_066886700.1.
- H2O + UDP-N-acetylmuramoyl-L-alanyl-D-gamma-glutamyl-meso-2,6-diaminopimelate-D-alanine => D-Alanine + UDP-N-acetylmuramoyl-L-alanyl-D-gamma-glutamyl-meso-2,6-diaminopimelate in the cytosol. UDP-N-acetylmuramoyl-L-alanyl-D-gamma-glutamyl-meso-2,6-diaminopimelate-D-alanine L,D-carboxypeptidase, no gene assigned.
- N-Acetyl-D-glucosamine(anhydrous)N-Acetylmuramic acid [periplasm] + H+ [periplasm] => N-Acetyl-D-glucosamine(anhydrous)N-Acetylmuramic acid [cytosol] + H+ [cytosol]. GlcNAc-anhMurNAc transport in via proton symport (periplasm), encoded by WP_066882212.1.
- N-Acetyl-D-glucosamine(anhydrous)N-Acetylmuramic acid + H2O => N-Acetyl-D-glucosamine + 1,6-anhydrous-N-Acetylmuramate in the cytosol. N-Acetyl-D-glucosamine(anhydrous)N-Acetylmuramyl beta -1,4-N-acetylglucosaminidase, encoded by WP_066882529.1.
- N-Acetyl-D-glucosamine + ATP => N-Acetyl-D-glucosamine 6-phosphate + ADP + H+ in the cytosol. N-acetylglucosamine kinase (EC 2.7.1.59), no gene assigned.
- 1,6-anhydrous-N-Acetylmuramate + ATP + H2O => N-acetylmuramate 6-phosphate + ADP + H+ in the cytosol. 1,6-anhydrous-N-Acetylmuramate kinase, no gene assigned.
- N-Acetyl-D-glucosamine(anhydrous)N-Acetylmuramyl-tetrapeptide [periplasm] + H+ [periplasm] => N-Acetyl-D-glucosamine(anhydrous)N-Acetylmuramyl-tetrapeptide [cytosol] + H+ [cytosol]. GlcNAc-anhMurNAc tetrapeptide transport in via proton symport (periplasm), encoded by WP_066882212.1.
- N-Acetyl-D-glucosamine(anhydrous)N-Acetylmuramyl-tetrapeptide + H2O => L-alanine-D-glutamate-meso-2,6-diaminoheptanedioate-D-alanine + N-Acetyl-D-glucosamine(anhydrous)N-Acetylmuramic acid in the cytosol. N-Acetyl-D-glucosamine(anhydrous)N-Acetylmuramyl-tetrapeptide amidase, encoded by WP_066884652.1.
- N-Acetyl-D-glucosamine(anhydrous)N-Acetylmuramyl-tetrapeptide + H2O => N-Acetyl-D-glucosamine + 1,6-anhydrous-N-Acetylmuramyl-tetrapeptide in the cytosol. N-Acetyl-D-glucosamine(anhydrous)N-Acetylmuramyl-tetrapeptide beta -1,4-N-acetylglucosaminidase, encoded by WP_066882529.1.
- 1,6-anhydrous-N-Acetylmuramyl-tetrapeptide + H2O => L-alanine-D-glutamate-meso-2,6-diaminoheptanedioate-D-alanine + 1,6-anhydrous-N-Acetylmuramate in the cytosol. Anhydrous-N-Acetylmuramyl-tetrapeptide amidase, encoded by WP_066884652.1.
- H2O + Two disacharide linked murein units, tetrapeptide corsslinked tetrapeptide (A2pm->D-ala) (middle of chain) => Two linked disacharide tetrapeptide murein units (uncrosslinked, middle of chain) in the periplasm. Murein D,D-endopeptidase (murein4px4p) (periplasm), encoded by WP_066884329.1 or WP_066885134.1.
- Two linked disacharide tetrapeptide murein units (uncrosslinked, middle of chain) => 2 N-Acetyl-D-glucosamine(anhydrous)N-Acetylmuramyl-tetrapeptide in the periplasm. Murein lytic transglycosylase (murein4p4p) (periplasm), encoded by WP_066880236.1 or WP_066881235.1 or WP_066881321.1 or WP_066883536.1 or WP_066883546.1 or WP_066885751.1 or WP_066887470.1 or WP_088178986.1.
- H2O + Two disacharide linked murein units, tripeptide crosslinked tripeptide (A2pm->A2pm) (middle of chain) => Two linked disacharide tripeptide murein units (uncrosslinked, middle of chain) in the periplasm. Murein L,D-endopeptidase (murein3px3p) (periplasm), encoded by WP_066880793.1 or WP_066881168.1 or WP_066882840.1 or WP_066883625.1 or WP_066887428.1 or WP_066887431.1.
- Two linked disacharide tripeptide murein units (uncrosslinked, middle of chain) => 2 N-Acetyl-D-glucosamine(anhydrous)N-Acetylmuramyl-tripeptide in the periplasm. Murein lytic transglycosylase (murein3p3p) (periplasm), encoded by WP_066880236.1 or WP_066881235.1 or WP_066881321.1 or WP_066883536.1 or WP_066883546.1 or WP_066885751.1 or WP_066887470.1 or WP_088178986.1.
- N-Acetyl-D-glucosamine(anhydrous)N-Acetylmuramyl-tripeptide + H2O => L-alanine-D-glutamate-meso-2,6-diaminoheptanedioate + N-Acetyl-D-glucosamine(anhydrous)N-Acetylmuramic acid in the periplasm. N-Acetyl-D-glucosamine(anhydrous)N-Acetylmuramyl-tripeptide amidase (periplasm), encoded by WP_066880723.1.
- ATP [cytosol] + H2O [cytosol] + L-alanine-D-glutamate-meso-2,6-diaminoheptanedioate [periplasm] => L-alanine-D-glutamate-meso-2,6-diaminoheptanedioate [cytosol] + ADP [cytosol] + H+ [cytosol] + Phosphate [cytosol]. Tripeptide (LalaDgluMdap) transport via ABC system (periplasm), no gene assigned.
- L-alanine-D-glutamate-meso-2,6-diaminoheptanedioate + ATP + UDP-N-acetylmuramate => ADP + H+ + Phosphate + UDP-N-acetylmuramoyl-L-alanyl-D-gamma-glutamyl-meso-2,6-diaminopimelate in the cytosol. UDP-N-acetylmuramate:L-alanyl-gamma-D-glutamyl-meso-diaminopimelate ligase, encoded by WP_066886700.1.
- N-Acetyl-D-glucosamine(anhydrous)N-Acetylmuramyl-tripeptide [periplasm] + H+ [periplasm] => N-Acetyl-D-glucosamine(anhydrous)N-Acetylmuramyl-tripeptide [cytosol] + H+ [cytosol]. GlcNAc-anhMurNAc tripeptide transport in via proton symport (periplasm), encoded by WP_066882212.1.
- N-Acetyl-D-glucosamine(anhydrous)N-Acetylmuramyl-tripeptide + H2O => L-alanine-D-glutamate-meso-2,6-diaminoheptanedioate + N-Acetyl-D-glucosamine(anhydrous)N-Acetylmuramic acid in the cytosol. N-Acetyl-D-glucosamine(anhydrous)N-Acetylmuramyl-tripeptide amidase, encoded by WP_066884652.1.
- N-Acetyl-D-glucosamine(anhydrous)N-Acetylmuramyl-tripeptide + H2O => N-Acetyl-D-glucosamine + 1,6-anhydrous-N-Acetylmuramyl-tripeptide in the cytosol. N-Acetyl-D-glucosamine(anhydrous)N-Acetylmuramyl-tripeptide beta -1,4-N-acetylglucosaminidase, encoded by WP_066882529.1.
- 1,6-anhydrous-N-Acetylmuramyl-tripeptide + H2O => L-alanine-D-glutamate-meso-2,6-diaminoheptanedioate + 1,6-anhydrous-N-Acetylmuramate in the cytosol. Anhydrous-N-Acetylmuramyl-tripeptide amidase, encoded by WP_066884652.1.
- H2O + Two disacharide linked murein units, pentapeptide corsslinked tripeptide (A2pm->A2pm) (middle of chain) => Two linked disacharide pentapeptide and tripeptide murein units (uncrosslinked, middle of chain) in the periplasm. Murein L,D-endopeptidase (murein5px3p) (periplasm), encoded by WP_066880793.1 or WP_066881168.1 or WP_066882840.1 or WP_066883625.1 or WP_066887428.1 or WP_066887431.1.
- Two linked disacharide tetrapeptide and tripeptide murein units (uncrosslinked, middle of chain) => N-Acetyl-D-glucosamine(anhydrous)N-Acetylmuramyl-tripeptide + N-Acetyl-D-glucosamine(anhydrous)N-Acetylmuramyl-tetrapeptide in the periplasm. Murein lytic transglycosylase (murein4p3p) (periplasm), encoded by WP_066880236.1 or WP_066881235.1 or WP_066881321.1 or WP_066883536.1 or WP_066883546.1 or WP_066885751.1 or WP_066887470.1 or WP_088178986.1.

Genes: WP_066884652.1, WP_066880723.1, WP_066882529.1, WP_066882212.1, WP_066884329.1, WP_066885134.1, WP_066880793.1, WP_066881168.1, WP_066882840.1, WP_066883625.1, WP_066887428.1, WP_066887431.1, WP_066880236.1, WP_066881235.1, WP_066881321.1, WP_066883536.1, WP_066883546.1, WP_066885751.1, WP_066887470.1, WP_088178986.1, WP_066886700.1

Subsystem: Murein Recycling